RNA processing > organelle machinery > RNA modification > tRNA modification > MnmA pathway
Brassica oleracea, MapMan bin assignment (PLAZA 5.0)

Identifier: 16.11.3.1.1
Parent bin: RNA processing > organelle machinery > RNA modification > tRNA modification
Child terms with annotated genes: RNA processing > organelle machinery > RNA modification > tRNA modification > MnmA pathway > tRNA thiouridylase (3)

RNA processing > organelle machinery > RNA modification > tRNA modification > MnmA pathway > tRNA thiouridylase (3):
- BolC3t21311H
- BolC3t21313H
- BolC5t32017H
